Organism: Capsella grandiflora. PlantSEED functional roles with their genes and reactions; genes were assigned by protein similarity to curated Arabidopsis enzymes.

Transketolase (EC 2.2.1.1)
  genes: Cagra.0698s0032.1, Cagra.6011s0022.1
  Glyceraldehyde3-phosphate + beta-D-Fructose 6-phosphate <=> D-Xylulose5-phosphate + D-Erythrose4-phosphate
  Glyceraldehyde3-phosphate + Sedoheptulose7-phosphate <=> ribose-5-phosphate + D-Xylulose5-phosphate
Ribose-phosphate pyrophosphokinase (EC 2.7.6.1)
  genes: Cagra.15036s0041.1, Cagra.0202s0021.1, Cagra.7084s0001.1, Cagra.0993s0048.1
  ATP + ribose-5-phosphate <=> AMP + H+ + PRPP
Gluconokinase (EC 2.7.1.12)
  genes: Cagra.0839s0003.1
  ATP + GLCN <=> ADP + H+ + 6-Phospho-D-gluconate
6-phosphogluconate dehydrogenase, decarboxylating (EC 1.1.1.44)
  genes: Cagra.1194s0066.1, Cagra.0062s0022.1, Cagra.2542s0001.1
  NADP + 6-Phospho-D-gluconate <=> NADPH + CO2 + D-Ribulose5-phosphate
  NAD + 6-Phospho-D-gluconate <=> NADH + CO2 + D-Ribulose5-phosphate
Ribulose-phosphate 3-epimerase (EC 5.1.3.1)
  genes: Cagra.2407s0003.1, Cagra.0542s0034.1
  D-Ribulose5-phosphate <=> D-Xylulose5-phosphate
Transaldolase (EC 2.2.1.2)
  genes: Cagra.0568s0131.1, Cagra.0596s0031.1
  Glyceraldehyde3-phosphate + Sedoheptulose7-phosphate <=> D-Erythrose4-phosphate + beta-D-Fructose 6-phosphate
Glucose-6-phosphate 1-dehydrogenase (EC 1.1.1.49)
  genes: Cagra.0596s0003.1, Cagra.2625s0003.1, Cagra.23063s0003.1, Cagra.8065s0001.1, Cagra.0608s0002.1, Cagra.4395s0128.1
  NADP + beta-D-Glucose 6-phosphate <=> NADPH + H+ + 6-phospho-D-glucono-1-5-lactone
6-phosphogluconolactonase (EC 3.1.1.31), eukaryotic type
  genes: Cagra.2129s0009.1, Cagra.2129s0008.1, Cagra.3501s0125.1, Cagra.2129s0010.1
  H2O + 6-phospho-D-glucono-1-5-lactone => H+ + 6-Phospho-D-gluconate
Ribose 5-phosphate isomerase A (EC 5.3.1.6)
  genes: Cagra.1451s0010.1, Cagra.9490s0008.1, Cagra.0147s0035.1
  ribose-5-phosphate <=> D-Ribulose5-phosphate
Ribokinase (EC 2.7.1.12)
  genes: Cagra.5198s0007.1, Cagra.0824s0085.1
  ATP + beta-D-Ribofuranose <=> ADP + H+ + ribose-5-phosphate

PlantSEED subsystem: Pentose phosphate pathway.
Class: Central Carbon
MetaCyc pathways covered: pentose phosphate pathway (non-oxidative branch); pentose phosphate pathway (oxidative branch) I